coumarin biosynthesis (via 2-coumarate)

Organism: Solanum melongena
Source: EggplantCyc enzyme list, placed on PMN pathways by enzyme name (computationally predicted pathway/genome database)

Reactions in order:
1. H+ + trans-cinnamate + dioxygen + NADPH => H2O + NADP+ + 2-coumarate (EC 1.14.13.14; TRANS-CINNAMATE-2-MONOOXYGENASE-RXN)
   no enzyme is linked to this step in the database
2. UDP-α-D-glucose + 2-coumarate => H+ + trans-β-D-glucosyl-2-hydroxycinnamate + UDP (EC 2.4.1.114; 2.4.1.114-RXN)
   enzyme: o-coumarate glucosyltransferase, encoded by SME2.5_12458.1_G00004.1, SME2.5_21429.1_G00001.1, SME2.5_00776.1_G00011.1, SME2.5_00776.1_G00012.1, SME2.5_00776.1_G00013.1, SME2.5_00776.1_G00015.1, SME2.5_00776.1_G00016.1, SME2.5_01098.1_G00002.1
3. trans-β-D-glucosyl-2-hydroxycinnamate => cis-β-D-glucosyl-2-hydroxycinnamate (EC 5.2.1; RXN-8035)
   no enzyme is linked to this step in the database
4. cis-β-D-glucosyl-2-hydroxycinnamate + H2O => coumarinate + D-glucopyranose (EC 3.2.1.21; RXN-8036)
   no enzyme is linked to this step in the database
5. H+ + coumarinate => coumarin + H2O (RXN-8037; spontaneous)

Genes (8): SME2.5_12458.1_G00004.1, SME2.5_21429.1_G00001.1, SME2.5_00776.1_G00011.1, SME2.5_00776.1_G00012.1, SME2.5_00776.1_G00013.1, SME2.5_00776.1_G00015.1, SME2.5_00776.1_G00016.1, SME2.5_01098.1_G00002.1

Identifier: PWY-5176
Pathway class: Coumarins Biosynthesis
Linked pathways: trans-cinnamate -> phenylpropanoid biosynthesis, initial reactions
Evidence in the reference record: experimental
References: PMID 15579073, 16472213, 15579072, 4153528, 13917373, 16661155, 14458750, 13753452, 5921806, 16656000, 5836500, 16662108, 13673026

Summary (from the reference record of this pathway):
ARACYC The presence of this pathway in Arabidopsis has been inferred based on the observation of o- and p-coumarate in Arabidopsis metabolite profilies (Sumner, personal communication). METACYC General background: A widespread group of phenolics in plants termed coumarins constitute lactones of phenylpropanoids with a 2H-benzopyran-2-one nucleus. At least 1000 natural occurring coumarins, among them about 300 simple coumarins have been found in many families of higher plants with an especially high number of structural variations encountered in the Apiaceae. The biosynthesis of the simplest member described in this pathway, i.e. coumarin represents both the specific compound and serves as an eponym of the entire compound class. Coumarin belongs to the most common coumarins in plants. The numerous pharmacological and physiological effects of coumarin and its more complex derivatives such as the furanocoumarins and prenylated coumarins have drawn significant interest of researchers across different scientific areas. Coumarins are known to exhibit anti-inflammatory as well as antioxidant activities and often serve as model compounds for synthetic drugs [PMID 15579073] [PMID 16472213]. Moreover, extensive research into their pharmacological and therapeutic properties for many years has resulted in the acknowledgment of their therapeutic role in the treatment of cancer [PMID 15579072]. About the pathway: In contrast to most of the coumarins, which are biosynthesized through 4-coumaric acid and umbelliferone, the formation of coumarin occurs via 2-coumaric acid [PMID 4153528]. In general phenylalanine and trans-cinnamic acid are considered the precursor for the coumarin biosynthesis but Stoker [PMID 13917373] also reported the formation of coumarin from cis-cinnamic acid. Although free coumarin is found in small amounts in plants their β-glucoside(s) is the predominant accumulating compound. The corresponding glucosyltransferase has been partially purified from and characterized in Melilotus alba [PMID 16661155]. Interestingly, the formed trans-2-coumarate β-D-glucoside was not accepted as substrate for the subsequent β-glucosidase reaction. The enzyme only catalyzed the cis-isomer, i.e. coumarinic acid β-D-glucoside (also referred to as bound coumarin - [PMID 14458750]) forming coumarinate [PMID 13753452]. The way the isomerization occurs is not entirely resolved. While there is strong evidence that the trans-cis isomerization occurs spontaneously by means of UV-light [PMID 5921806] [PMID 16656000] the existence of a light-induced isomerase enzyme system has not been ruled out. Stoker [PMID 5836500] presented evidence for the involvement of an isomerase system in this process and found that plants kept in daylight or in the dark did not significantly differ with regard to the amount of coumarin. The last step of the pathway is the spontaneous lactonization of coumarinate forming coumarin. The typical 'hay' smell of coumarin is only found when plants are wounded. It has been established that the glucosylated coumarins accumulate in the vacuole while the β-glucosidase is located to the extraplasmatic space [PMID 16662108]. Hence, the physical contact of the enzyme and its substrate (coumarin glucosides) only occurs after the breakup of the cell and its organelles. Coumarin itself is not a dead end product but is rather readily further metabolized [PMID 13673026].
